# Photosynthesis > calvin cycle > ribulose-1,5-bisphosphat carboxylase/oxygenase (RuBisCo) activity > RuBisCo assembly > assembly factor (RbcX)

Organism: Solanum lycopersicum
Source: MapMan bin assignment (MapMan store resource 539)

Genes assigned to this bin (3):
- Solyc02g081060
- LOC101249788 (chaperonin-like RbcX protein 2, chloroplastic)
- LOC101246564 (chaperonin-like RbcX protein 2, chloroplastic)

Identifier: 1.2.1.2.4
Parent bin: Photosynthesis > calvin cycle > ribulose-1,5-bisphosphat carboxylase/oxygenase (RuBisCo) activity > RuBisCo assembly
